O-Antigen repeat unit biosynthesis - Maribacter hydrothermalis
KEGG pathway mart00542
Organism: Maribacter hydrothermalis (Prokaryotes > Bacteria > Bacteroidota > Maribacter)
Derived from the reference map by orthology, which does not show that the pathway is active here.
Class: Metabolism > Glycan biosynthesis and metabolism

O-antigen is a repetitive glycan polymer synthesized as the most variable part in the lipopolysaccharide (LPS) biosynthesis (map00541). Structural diversity of O-antigen repeat units results from genetic diversity as summarized here for completely sequenced Escherichia coli genomes, many of which are for pathogenic strains.

## Genes
* BTR34_12030: hypothetical protein [K02851; EC 2.7.8.33, 2.7.8.35]
* BTR34_12135: hypothetical protein [K02851; EC 2.7.8.33, 2.7.8.35]
